A KEGG organism pathway
Organism: Streptomyces gilvosporeus (Prokaryotes > Bacteria > Actinomycetota > Streptomyces)
Projected from a reference pathway through KEGG orthologs, so not all of it need apply to this organism.

## Reaction sequence 1 (genes listed for only part of it)
1) Sulfur-carrier protein => Adenylyl-[sulfur-carrier protein]. Reaction R07459. No gene is listed for this step.
2) Adenylyl-[sulfur-carrier protein] => Thiocarboxy-[sulfur-carrier protein]. Reaction R07461. No gene is listed for this step.
3) New starting compound: Glycine => Iminoglycine. Glycine + Oxygen <=> Iminoglycine + Hydrogen peroxide (R07463, EC 1.4.3.19). Catalysed by glycine oxidase: B1H19_12465, B1H19_30775.
4) 1-Deoxy-D-xylulose 5-phosphate + Iminoglycine + Thiocarboxy-[sulfur-carrier protein] => 2-[(2R,5Z)-2-Carboxy-4-methylthiazol-5(2H)-ylidene]ethyl phosphate. 1-Deoxy-D-xylulose 5-phosphate + Iminoglycine + Thiocarboxy-[sulfur-carrier protein] <=> 2-[(2R,5Z)-2-Carboxy-4-methylthiazol-5(2H)-ylidene]ethyl phosphate + Sulfur-carrier protein + 2 H2O (R10247, EC 2.8.1.10). Catalysed by thiazole synthase: B1H19_12475.
5) 2-[(2R,5Z)-2-Carboxy-4-methylthiazol-5(2H)-ylidene]ethyl phosphate => 2-(2-Carboxy-4-methylthiazol-5-yl)ethyl phosphate. Reaction R09977. No gene is listed for this step.
6) New starting compound: Aminoimidazole ribotide => 4-Amino-2-methyl-5-(phosphooxymethyl)pyrimidine. Aminoimidazole ribotide + S-Adenosyl-L-methionine <=> 4-Amino-2-methyl-5-(phosphooxymethyl)pyrimidine + 5'-Deoxyadenosine + L-Methionine + Formate + CO (R03472, EC 4.1.99.17). Catalysed by phosphomethylpyrimidine synthase: B1H19_21695.
7) 4-Amino-2-methyl-5-(phosphooxymethyl)pyrimidine => 4-Amino-5-hydroxymethyl-2-methylpyrimidine diphosphate. ATP + 4-Amino-2-methyl-5-(phosphooxymethyl)pyrimidine <=> ADP + 4-Amino-5-hydroxymethyl-2-methylpyrimidine diphosphate (R04509, EC 2.7.4.7). Catalysed by hydroxymethylpyrimidine/phosphomethylpyrimidine kinase: B1H19_28495.
8) 4-Amino-5-hydroxymethyl-2-methylpyrimidine diphosphate + 2-(2-Carboxy-4-methylthiazol-5-yl)ethyl phosphate => Thiamin monophosphate. 4-Amino-5-hydroxymethyl-2-methylpyrimidine diphosphate + 2-(2-Carboxy-4-methylthiazol-5-yl)ethyl phosphate <=> Thiamin monophosphate + Diphosphate + CO2 (R10712, EC 2.5.1.3). Catalysed by thiamine-phosphate pyrophosphorylase: B1H19_12450.
9) Thiamin monophosphate => Thiamin diphosphate. ATP + Thiamin monophosphate <=> ADP + Thiamin diphosphate (R00617, EC 2.7.4.16). Catalysed by thiamine-monophosphate kinase: B1H19_28490.

## Reaction sequence 2 (genes listed for only part of it)
1) 5-(2-Hydroxyethyl)-4-methylthiazole => 4-Methyl-5-(2-phosphooxyethyl)thiazole. Reaction R04448. No gene is listed for this step.
2) New starting compound: 4-Amino-5-hydroxymethyl-2-methylpyrimidine => 4-Amino-2-methyl-5-(phosphooxymethyl)pyrimidine. ATP + 4-Amino-5-hydroxymethyl-2-methylpyrimidine <=> ADP + 4-Amino-2-methyl-5-(phosphooxymethyl)pyrimidine (R03471, EC 2.7.1.49). Catalysed by hydroxymethylpyrimidine/phosphomethylpyrimidine kinase: B1H19_28495.
3) 4-Amino-2-methyl-5-(phosphooxymethyl)pyrimidine => 4-Amino-5-hydroxymethyl-2-methylpyrimidine diphosphate. Reaction R04509 (B1H19_28495), as in step 7 of reaction sequence 1.
4) 4-Amino-5-hydroxymethyl-2-methylpyrimidine diphosphate + 4-Methyl-5-(2-phosphooxyethyl)thiazole => Thiamin monophosphate. 4-Amino-5-hydroxymethyl-2-methylpyrimidine diphosphate + 4-Methyl-5-(2-phosphooxyethyl)thiazole <=> Diphosphate + Thiamin monophosphate (R03223, EC 2.5.1.3). Catalysed by thiamine-phosphate pyrophosphorylase: B1H19_12450.

## Further reactions
Thiamin monophosphate => Thiamine. Thiamin monophosphate + H2O <=> Thiamine + Orthophosphate (R02135, EC 3.1.3.100). Catalysed by ribosome biogenesis GTPase / thiamine phosphate phosphatase: B1H19_31780, B1H19_26940.
Thiamin diphosphate => Thiamin monophosphate. Thiamin diphosphate + H2O <=> Thiamin monophosphate + Orthophosphate (R00615, EC 3.6.1.15, 3.6.1.-). Catalysed by nucleoside-triphosphatase: B1H19_05810; ribosome biogenesis GTPase / thiamine phosphate phosphatase: B1H19_31780, B1H19_26940.
Thiamin diphosphate => Thiamin triphosphate. Thiamin diphosphate + ADP <=> Thiamin triphosphate + AMP (R11319, EC 2.7.4.3). Catalysed by adenylate kinase: B1H19_18455.
D-Glyceraldehyde 3-phosphate + Pyruvate => 1-Deoxy-D-xylulose 5-phosphate. Pyruvate + D-Glyceraldehyde 3-phosphate <=> 1-Deoxy-D-xylulose 5-phosphate + CO2 (R05636, EC 2.2.1.7). Catalysed by 1-deoxy-D-xylulose-5-phosphate synthase: B1H19_02750, B1H19_30480, B1H19_34430.
[Enzyme]-cysteine + L-Cysteine => [Enzyme]-S-sulfanylcysteine. [Enzyme]-cysteine + L-Cysteine <=> [Enzyme]-S-sulfanylcysteine + L-Alanine (R07460, EC 2.8.1.7). Catalysed by cysteine desulfurase: B1H19_28060, B1H19_12680.

This pathway is Thiamine metabolism - Streptomyces gilvosporeus.
KEGG pathway sgv00730
Class: Metabolism > Metabolism of cofactors and vitamins
